Gluconeogenesis in Flavobacterium alkalisoli

Class: Carbohydrate biosynthesis. Proteins placed by automatic annotation (unreviewed entries).

Member: glucose-6-phosphate isomerase (EC 5.3.1.9). Genes: pgi (FUA48_04695, A0A5B9FT62)
  alpha-D-glucose 6-phosphate = beta-D-fructose 6-phosphate [RHEA:11816]
Member: triose-phosphate isomerase (EC 5.3.1.1). Genes: tpiA (FUA48_10165, A0A5B9FSD1)
  D-glyceraldehyde 3-phosphate = dihydroxyacetone phosphate [RHEA:18585]
Member: phosphoenolpyruvate carboxykinase (ATP) (EC 4.1.1.49). Genes: pckA (FUA48_05530, A0A5B9FS72)
  oxaloacetate + ATP = phosphoenolpyruvate + ADP + CO2 [RHEA:18617]
